CTF1
Organism: Callithrix jacchus

Receptors in cell-cell communication lists:
IL6ST: listed by ConnectomeDB2025; inferred from the human pair; PMID 11834704
LIFR: listed by ConnectomeDB2025; inferred from the human pair; PMID 11834704